Sphingolipid metabolism in Alligator sinensis

Class: Lipid metabolism. Proteins placed by automatic annotation (unreviewed entries).

Member: sphingomyelin phosphodiesterase (EC 3.1.4.12). Genes: SMPD3 (A0A1U7RU87)
  a sphingomyelin + H2O = phosphocholine + an N-acylsphing-4-enine + H(+) [RHEA:19253]
  an N-(acyl)-sphingosylphosphocholine + H2O = an N-acyl-sphingoid base + phosphocholine + H(+) [RHEA:45300]
  1-O-octadecyl-sn-glycero-3-phosphocholine + H2O = 1-O-octadecyl-sn-glycerol + phosphocholine + H(+) [RHEA:39923]
  a sphingosylphosphocholine + H2O = a sphingoid base + phosphocholine + H(+) [RHEA:45296]
  1-hexadecanoyl-sn-glycero-3-phosphocholine + H2O = 1-hexadecanoyl-sn-glycerol + phosphocholine + H(+) [RHEA:41119]
  N-(hexadecanoyl)-sphing-4-enine-1-phosphocholine + H2O = N-hexadecanoylsphing-4-enine + phosphocholine + H(+) [RHEA:45644]
  N-(15Z-tetracosenoyl)sphing-4-enine-1-phosphocholine + H2O = N-(15Z-tetracosenoyl)-sphing-4-enine + phosphocholine + H(+) [RHEA:45320]
  N-(tetracosanoyl)-sphing-4-enine-1-phosphocholine + H2O = N-tetracosanoyl-sphing-4-enine + phosphocholine + H(+) [RHEA:45324]
Member: ceramidase (EC 3.5.1.23). Genes: ACER1 (A0A1U7RRD1), ACER2 (A0A1U7S6H4), ACER3 (A0A3Q0GEE5)
  an N-acylsphing-4-enine + H2O = sphing-4-enine + a fatty acid [RHEA:20856]
  N-(9Z-octadecenoyl)-sphing-4-enine + H2O = sphing-4-enine + (9Z)-octadecenoate [RHEA:41299]
  an N-acylsphinganine + H2O = sphinganine + a fatty acid [RHEA:33551]
Member. Genes: CERS3 (A0A1U7RL93), CERS5 (A0A1U7S7Y8), CERS1 (A0A1U7SBJ2), CERS2 (A0A1U7SVA3), CERS6 (A0A1U8D4U0), LOC102368101 (A0A1U8DZ10)
  sphinganine + octadecanoyl-CoA = N-(octadecanoyl)-sphinganine + CoA + H(+) [RHEA:36547]
Member. Genes: UGCG (A0A3Q0GYE9)
  UDP-alpha-D-xylose + an N-acylsphing-4-enine = a beta-D-xylosyl-(1<->1')-N-acylsphing-4-enine + UDP + H(+) [RHEA:70243]
  N-(9Z-octadecenoyl)-sphing-4-enine + UDP-alpha-D-xylose = beta-D-xylosyl-(1<->1')-N-(9Z-octadecenoyl)-sphing-4-enine + UDP + H(+) [RHEA:70247]
Other members. Genes: SPTSSB (A0A3Q0GRB1)
